Organism: Vombatus ursinus. Proteins placed by automatic annotation (unreviewed entries).

Member: cytochrome-c oxidase (EC 7.1.1.9). Genes: MT-CO1 (Q8W9C2)
  4 Fe(II)-[cytochrome c] + O2 + 8 H(+)(in) = 4 Fe(III)-[cytochrome c] + 2 H2O + 4 H(+)(out) [RHEA:11436]
Other members. Genes: ENSVURG00010000239.1 (A0A4X2JQV5), ENSVURG00010003205.1 (A0A4X2JWK8), ENSVURG00010004716.1 (A0A4X2K239), ENSVURG00010007184.1 (A0A4X2KBF9), LOC114025877 (A0A4X2KDK7), LOC114043077 (A0A4X2KGM6), LOC114029142 (A0A4X2KM05), LOC114040845 (A0A4X2KQP6), ENSVURG00010009937.1 (A0A4X2KSE9), ENSVURG00010013078.1 (A0A4X2KXU1), LOC114042642 (A0A4X2L3C6), LOC114047065 (A0A4X2L8F5), ENSVURG00010017464.1 (A0A4X2LFT4), ENSVURG00010015969.1 (A0A4X2LGJ3), ENSVURG00010016418.1 (A0A4X2LH43), COX4I1 (A0A4X2LQ13), LOC114044655 (A0A4X2LQV7), ENSVURG00010022733.1 (A0A4X2LW42), ENSVURG00010023445.1 (A0A4X2M315)

Pathway: oxidative phosphorylation (energy metabolism) in Vombatus ursinus.
